Nicotinate and nicotinamide metabolism - Brenneria nigrifluens
KEGG pathway bng00760
Organism: Brenneria nigrifluens (Prokaryotes > Bacteria > Enterobacteria > Brenneria)
Genes are placed on KEGG's reference pathway by orthology. The organism may not use every step.
Class: Metabolism > Metabolism of cofactors and vitamins

## NAD biosynthesis, aspartate => quinolinate => NAD (module M00115, complete in this genome)
1) L-Aspartate => Iminoaspartate. L-Aspartate + Oxygen <=> Iminoaspartate + Hydrogen peroxide (R00481, EC 1.4.3.16). Catalysed by L-aspartate oxidase: EH206_05675.
2) Iminoaspartate => Quinolinate. Quinolinate + 2 H2O + Orthophosphate <=> Iminoaspartate + Glycerone phosphate (R04292, EC 2.5.1.72). Catalysed by quinolinate synthase: nadA (EH206_15435).
3) Quinolinate => Nicotinate D-ribonucleotide. Nicotinate D-ribonucleotide + Diphosphate + CO2 <=> Quinolinate + 5-Phospho-alpha-D-ribose 1-diphosphate (R03348, EC 2.4.2.19). Catalysed by nicotinate-nucleotide pyrophosphorylase (carboxylating): EH206_03635.
4) Nicotinate D-ribonucleotide <=> Deamino-NAD+. ATP + Nicotinate D-ribonucleotide <=> Diphosphate + Deamino-NAD+ (R03005, EC 2.7.7.1, 2.7.7.18). Catalysed by nicotinate-nucleotide adenylyltransferase: EH206_15775; HTH-type transcriptional regulator, transcriptional repressor of NAD biosynthesis genes: nadR (EH206_19985).
5) Deamino-NAD+ => NAD+. ATP + Deamino-NAD+ + Ammonia <=> AMP + Diphosphate + NAD+ (R00189, EC 6.3.1.5). Catalysed by NAD+ synthase: EH206_11770.

## Further reactions
- Maleamate => Maleic acid. Maleic acid + Ammonia <=> Maleamate + H2O (R03540, EC 3.5.1.107). Catalysed by maleamate amidohydrolase: EH206_16205.
- Succinate semialdehyde => Succinate. Succinate semialdehyde + NAD+ + H2O <=> Succinate + NADH + H+ (R00713, EC 1.2.1.16). Catalysed by succinate-semialdehyde dehydrogenase / glutarate-semialdehyde dehydrogenase: EH206_09420, EH206_11870.
- Succinate semialdehyde => Succinate. Succinate semialdehyde + NADP+ + H2O <=> Succinate + NADPH + H+ (R00714, EC 1.2.1.16, 1.2.1.79). Catalysed by succinate-semialdehyde dehydrogenase / glutarate-semialdehyde dehydrogenase: EH206_09420, EH206_11870.
- Nicotinate D-ribonucleotide <=> Nicotinate. Nicotinate D-ribonucleotide + Diphosphate + ADP + Orthophosphate <=> Nicotinate + 5-Phospho-alpha-D-ribose 1-diphosphate + ATP + H2O + H+ (R01724, EC 6.3.4.21). Catalysed by nicotinate phosphoribosyltransferase: pncB (EH206_12760).
- Nicotinate D-ribonucleotide => Nicotinate D-ribonucleoside. Nicotinate D-ribonucleotide + H2O <=> Nicotinate D-ribonucleoside + Orthophosphate (R03346, EC 3.1.3.5). Catalysed by 5'-nucleotidase / UDP-sugar diphosphatase: EH206_16610.
- Nicotinate D-ribonucleoside <=> Nicotinate. Nicotinate D-ribonucleoside + Orthophosphate <=> Nicotinate + alpha-D-Ribose 1-phosphate + H+ (R02295, EC 2.4.2.1). Catalysed by purine-nucleoside phosphorylase: deoD (EH206_18635).
- Deamino-NAD+ => Nicotinate D-ribonucleotide. Deamino-NAD+ + H2O <=> AMP + Nicotinate D-ribonucleotide (R03004, EC 3.6.1.22, 3.6.1.9). Catalysed by NAD+ diphosphatase: EH206_21140; nucleoside triphosphate diphosphatase: EH206_04355.
- Nicotinamide => Nicotinate. Nicotinamide + H2O <=> Nicotinate + Ammonia (R01268, EC 3.5.1.19). Catalysed by nicotinamidase/pyrazinamidase: EH206_11330.
- NAD+ => Nicotinamide D-ribonucleotide. NAD+ + H2O <=> AMP + Nicotinamide D-ribonucleotide (R00103, EC 3.6.1.22, 3.6.1.9). Catalysed by NAD+ diphosphatase: EH206_21140; nucleoside triphosphate diphosphatase: EH206_04355.
- Nicotinamide D-ribonucleotide <=> NAD+. ATP + Nicotinamide D-ribonucleotide <=> Diphosphate + NAD+ (R00137, EC 2.7.7.1, 2.7.7.18). Catalysed by nicotinate-nucleotide adenylyltransferase: EH206_15775; HTH-type transcriptional regulator, transcriptional repressor of NAD biosynthesis genes: nadR.
- NAD+ => NADP+. ATP + NAD+ <=> ADP + NADP+ (R00104, EC 2.7.1.23). Catalysed by NAD+ kinase: EH206_18140.
- NAD+ <=> NADP+. NADPH + NAD+ <=> NADP+ + NADH (R00112, EC 1.6.1.1). Catalysed by NAD(P) transhydrogenase: EH206_21330.
- NAD+ => Nicotinamide. NAD+ + Histone N6-acetyl-L-lysine + H2O <=> Nicotinamide + Histone-L-lysine + O-Acetyl-ADP-ribose + H+ (R10633, EC 2.3.1.286). Catalysed by NAD-dependent protein deacetylase/lipoamidase: EH206_08505.
- NAD+ => Nicotinamide. NAD+ + Protein N6-acetyl-L-lysine + H2O <=> Nicotinamide + Protein lysine + O-Acetyl-ADP-ribose + H+ (R10634, EC 2.3.1.286). Catalysed by NAD-dependent protein deacetylase/lipoamidase: EH206_08505.
- NAD+ <=> NADP+. NADPH + NAD+ + H+ <=> NADP+ + NADH + H+ (R13176, EC 7.1.1.1). Catalysed by proton-translocating NAD(P)+ transhydrogenase subunit alpha: pntA (EH206_10535); proton-translocating NAD(P)+ transhydrogenase subunit beta: EH206_10540.
- Nicotinamide D-ribonucleotide => Nicotinate D-ribonucleotide. Nicotinamide D-ribonucleotide + H2O <=> Nicotinate D-ribonucleotide + Ammonia (R02322, EC 3.5.1.42). Catalysed by nicotinamide-nucleotide amidase: EH206_05155.
- Nicotinamide D-ribonucleotide => Nicotinamide-beta-riboside. Nicotinamide D-ribonucleotide + H2O <=> Nicotinamide-beta-riboside + Orthophosphate (R02323, EC 3.1.3.5). Catalysed by 5'-nucleotidase / UDP-sugar diphosphatase: EH206_16610.
- Nicotinamide-beta-riboside <=> Nicotinamide. Nicotinamide-beta-riboside + Orthophosphate <=> Nicotinamide + alpha-D-Ribose 1-phosphate (R02294, EC 2.4.2.1). Catalysed by purine-nucleoside phosphorylase: deoD.
- Nicotinamide-beta-riboside => Nicotinamide D-ribonucleotide. ATP + Nicotinamide-beta-riboside <=> ADP + Nicotinamide D-ribonucleotide (R02324, EC 2.7.1.22). Catalysed by HTH-type transcriptional regulator, transcriptional repressor of NAD biosynthesis genes: nadR.

## Modules complete in this genome
- NAD biosynthesis, aspartate => quinolinate => NAD (M00115)
